# Protein homeostasis > proteolysis > serine-type peptidase activities > S8-class protease (subtilisin) families > protease (SBT1)

Organism: Ceratophyllum demersum
Source: MapMan bin assignment (PLAZA 5.0)

Genes assigned to this bin (12):
CDE02G1622 CDE02G4604 CDE04G2173 CDE05G0174 CDE05G2938 CDE06G1711 CDE06G2737 CDE07G1194 CDE08G1613 CDE08G1636 CDE11G1097 CDE11G1158

Identifier: 19.4.2.1.1
Parent bin: Protein homeostasis > proteolysis > serine-type peptidase activities > S8-class protease (subtilisin) families
